# Nitrogen metabolism - Nannochloropsis gaditana
KEGG pathway ngd00910
Organism: Nannochloropsis gaditana (Eukaryotes > Protists > Stramenopiles > Eustigmatophytes)
Derived from the reference map by orthology, which does not show that the pathway is active here.
Class: Metabolism > Energy metabolism

[Reactions]
* Nitrite => Ammonia. Ammonia + 2 H2O + 6 Oxidized ferredoxin <=> Nitrite + 6 Reduced ferredoxin + 6 H+ (R00790, EC 1.7.7.1). Catalysed by ferredoxin-nitrite reductase: NIRA (NGA_0226700).
